L-serine biosynthesis in Pseudomonas mosselii

Class: Amino-acid biosynthesis. Proteins placed by automatic annotation (unreviewed entries).

Sub-pathway: L-serine from 3-phospho-D-glycerate
Step 1 of 3: phosphoglycerate dehydrogenase (EC 1.1.1.95); 2-oxoglutarate reductase (EC 1.1.1.399). Genes: serA (FEM01_23105, A0A5R8YK70)
  (2R)-3-phosphoglycerate + NAD(+) = 3-phosphooxypyruvate + NADH + H(+) [RHEA:12641]
  (R)-2-hydroxyglutarate + NAD(+) = 2-oxoglutarate + NADH + H(+) [RHEA:49612]
Step 2 of 3: phosphoserine transaminase (EC 2.6.1.52). Genes: serC (FEM01_11355, A0A5R8Z5U0)
  O-phospho-L-serine + 2-oxoglutarate = 3-phosphooxypyruvate + L-glutamate [RHEA:14329]
  4-(phosphooxy)-L-threonine + 2-oxoglutarate = (R)-3-hydroxy-2-oxo-4-phosphooxybutanoate + L-glutamate [RHEA:16573]
Step 3 of 3: phosphoserine phosphatase (EC 3.1.3.3). Genes: serB (FEM01_09395, A0A5R8Z7E1)
  O-phospho-D-serine + H2O = D-serine + phosphate [RHEA:24873]
  O-phospho-L-serine + H2O = L-serine + phosphate [RHEA:21208]
